Nucleotide metabolism > deoxynucleotides > catabolism > dCMP deaminase
Solanum lycopersicum, MapMan bin assignment (PLAZA 5.0)

Identifier: 6.3.3.1
Parent bin: Nucleotide metabolism > deoxynucleotides > catabolism

Genes assigned to this bin (1):
- LOC101262504 (uncharacterized LOC101262504)
